FMN biosynthesis in Duganella fentianensis

Class: Cofactor biosynthesis. Proteins placed by automatic annotation (unreviewed entries).

Sub-pathway: FMN from riboflavin (ATP route)
Step 1 of 1: riboflavin kinase (EC 2.7.1.26); FAD synthase (EC 2.7.7.2). Genes: GTP23_03780 (A0A845HWU0)
  riboflavin + ATP = FMN + ADP + H(+) [RHEA:14357]
  FMN + ATP + H(+) = FAD + diphosphate [RHEA:17237]
